MapMan bin: Cell cycle organisation > mitosis and meiosis > meiotic recombination > meiotic double strand break initiation > accessory protein (PRD1/MEI1)
Species: Acer truncatum
Database: MapMan bin assignment (PLAZA 5.0)
Identifier: 13.3.5.2.2
Parent bin: Cell cycle organisation > mitosis and meiosis > meiotic recombination > meiotic double strand break initiation

Genes assigned to this bin (2):
- Atru.chr3.1766
- Atru.chr3.1765
